Gluconeogenesis in Alternaria arborescens

Class: Carbohydrate biosynthesis. Proteins placed by automatic annotation (unreviewed entries).

Member: triose-phosphate isomerase (EC 5.3.1.1). Genes: AA0113_g9598 (A0A4Q4R964), AA0113_g335 (A0A4Q4SRI0)
  D-glyceraldehyde 3-phosphate = dihydroxyacetone phosphate [RHEA:18585]
Member: phosphoenolpyruvate carboxykinase (ATP) (EC 4.1.1.49). Genes: AA0113_g12279 (A0A4Q4PXL8)
  oxaloacetate + ATP = phosphoenolpyruvate + ADP + CO2 [RHEA:18617]
Member: pyruvate carboxylase (EC 6.4.1.1). Genes: AA0113_g8988 (A0A4Q4RF61)
  hydrogencarbonate + pyruvate + ATP = oxaloacetate + ADP + phosphate + H(+) [RHEA:20844]
